NAD biosynthesis in Candidatus Nitrosocosmicus oleophilus MY3

Genome GCF_000802205.1 (Nitrososphaerota); 6 of 9 orthologous groups present.

- NadB, Aspartate oxidase (COG0029; EC 1.4.3.16): NMY3_RS05905 (WP_320410463.1, 62 aa)
  L-aspartate + O2 = iminosuccinate + H2O2
- NadA, Quinolinate synthase (COG0379; EC 2.5.1.72): NMY3_RS06455 (WP_196818094.1, 316 aa)
  iminosuccinate + dihydroxyacetone phosphate = quinolinate + phosphate + 2 H2O + H(+)
- NadC, Nicotinate-nucleotide pyrophosphorylase (COG0157; EC 2.4.2.19): NMY3_RS06465 (WP_196818096.1, 323 aa)
  nicotinate beta-D-ribonucleotide + CO2 + diphosphate = quinolinate + 5-phospho-alpha-D-ribose 1-diphosphate + 2 H(+)
- PncB, Nicotinate phosphoribosyltransferase (COG1488; EC 6.3.4.21): NMY3_RS13980 (WP_196816431.1, 497 aa)
  5-phospho-alpha-D-ribose 1-diphosphate + nicotinate + ATP + H2O = nicotinate beta-D-ribonucleotide + ADP + phosphate + diphosphate
- NadE, NAD+ synthase (COG0171; EC 6.3.1.5): NMY3_RS09575 (WP_196815661.1, 257 aa), NMY3_RS11285 (WP_196815952.1, 260 aa)
  deamido-NAD(+) + NH4(+) + ATP = AMP + diphosphate + NAD(+) + H(+)
- NadR, Nicotinamide mononucleotide adenylyltransferase (COG1056; EC 2.7.7.1): NMY3_RS03885 (WP_231100224.1, 182 aa), NMY3_RS11200 (WP_196815937.1, 186 aa)
  beta-nicotinamide D-ribonucleotide + ATP + H(+) = diphosphate + NAD(+)
Not found in this genome: NadD (COG1057), PncC (COG1546), NadR3 (COG3172)
